Pathway: C5-Branched dibasic acid metabolism - Thamnophis sirtalis (common garter snake)
KEGG pathway tsr00660
Organism: Thamnophis sirtalis (common garter snake) (Eukaryotes > Animals > Reptiles > Squamata)
Projected from a reference pathway through KEGG orthologs, so not all of it need apply to this organism.
Only part of this genome's gene assignments is listed here.
Class: Metabolism > Carbohydrate metabolism

Reactions
cis-Aconitate => Itaconate. cis-Aconitate <=> Itaconate + CO2 (R02243, EC 4.1.1.6). Catalysed by aconitate decarboxylase: ACOD1 (106547865).
(3S)-Citramalyl-CoA <=> Pyruvate. (3S)-Citramalyl-CoA <=> Acetyl-CoA + Pyruvate (R00237, EC 4.1.3.25). Catalysed by (S)-citramalyl-CoA lyase: CLYBL (106554015).
